Pathway: Arachidonic acid metabolism - Puma concolor (puma)
KEGG pathway pcoo00590
Organism: Puma concolor (puma) (Eukaryotes > Animals > Mammals > Carnivora)
Derived from the reference map by orthology, which does not show that the pathway is active here.
Class: Metabolism > Lipid metabolism

## Reactions
  Phosphatidylcholine <=> Arachidonate. Phosphatidylcholine + H2O <=> 1-Acyl-sn-glycero-3-phosphocholine + Arachidonate (R01317, EC 3.1.1.4). Catalysed by secretory phospholipase A2: PLA2G2D (112848647), PLA2G2E (112848836), 112853142, PLA2G12B (112854789), PLA2G12A (112858243), PLA2G2F (112862089), PLA2G2C (112862097), PLA2G3 (112870336), PLA2G1B (112870359), PLA2G5 (112871306); phospholipase B1, membrane-associated: PLB1 (112864112); cytosolic phospholipase A2: PLA2G4B (112855015), PLA2G4F (112855609), PLA2G4D (112856065), PLA2G4E (112856246), PLA2G4A (112857937); calcium-independent phospholipase A2: PLA2G6 (112863372); HRAS-like suppressor 3: 112851896.
  Arachidonate => Prostaglandin G2. Arachidonate + 2 Oxygen <=> Prostaglandin G2 (R01590, EC 1.14.99.1). Catalysed by prostaglandin-endoperoxide synthase 1: PTGS1 (112872212); prostaglandin-endoperoxide synthase 2: PTGS2 (112857635).
  Prostaglandin G2 => Prostaglandin H2. Prostaglandin H2 + Acceptor + H2O <=> Prostaglandin G2 + Reduced acceptor (R00073, EC 1.14.99.1). Catalysed by prostaglandin-endoperoxide synthase 1: PTGS1; prostaglandin-endoperoxide synthase 2: PTGS2.
  Prostaglandin F2alpha => 15-Keto-prostaglandin F2alpha. Prostaglandin F2alpha + NAD+ <=> 15-Keto-prostaglandin F2alpha + NADH + H+ (R02683, EC 1.1.1.141). Catalysed by 15-hydroxyprostaglandin dehydrogenase (NAD): HPGD (112858290).
  Prostaglandin H2 <=> Prostaglandin E2 (R02265, EC 5.3.99.3). Catalysed by microsomal prostaglandin-E synthase 2: PTGES2 (112850175); microsomal prostaglandin-E synthase 1: PTGES (112849922); cytosolic prostaglandin-E synthase: PTGES3 (112863906).
  Prostaglandin E2 => (5Z,13E)-11alpha-Hydroxy-9,15-dioxoprost-5,13-dienoate. Prostaglandin E2 + NAD+ <=> (5Z,13E)-11alpha-Hydroxy-9,15-dioxoprost-5,13-dienoate + NADH + H+ (R02580, EC 1.1.1.141). Catalysed by 15-hydroxyprostaglandin dehydrogenase (NAD): HPGD.
  (5Z,13E)-11alpha-Hydroxy-9,15-dioxoprost-5,13-dienoate => (5Z)-11alpha-Hydroxy-9,15-dioxoprostanoate. (5Z)-11alpha-Hydroxy-9,15-dioxoprostanoate + NAD+ <=> (5Z,13E)-11alpha-Hydroxy-9,15-dioxoprost-5,13-dienoate + NADH + H+ (R04556, EC 1.3.1.48). Catalysed by prostaglandin reductase 3: PTGR3 (112868408); prostaglandin reductase 1: PTGR1 (112848346); prostaglandin reductase 2: PTGR2 (112855975).
  (5Z,13E)-11alpha-Hydroxy-9,15-dioxoprost-5,13-dienoate => (5Z)-11alpha-Hydroxy-9,15-dioxoprostanoate. (5Z)-11alpha-Hydroxy-9,15-dioxoprostanoate + NADP+ <=> (5Z,13E)-11alpha-Hydroxy-9,15-dioxoprost-5,13-dienoate + NADPH + H+ (R04557, EC 1.3.1.48). Catalysed by prostaglandin reductase 3: PTGR3; prostaglandin reductase 1: PTGR1; prostaglandin reductase 2: PTGR2.
  Prostaglandin E2 => Prostaglandin F2alpha. Prostaglandin F2alpha + NADP+ <=> Prostaglandin E2 + NADPH + H+ (R02581, EC 1.1.1.184, 1.1.1.189). Catalysed by carbonyl reductase 1: 112849494, 112849533, 112849540, 112849541; carbonyl reductase 3: CBR3 (112849526).
  Prostaglandin H2 <=> Prostaglandin D2 (R02266, EC 5.3.99.2). Catalysed by prostaglandin-H2 D-isomerase / glutathione transferase: HPGDS (112858778).
  Prostaglandin D2 => 11-epi-Prostaglandin F2alpha. 11-epi-Prostaglandin F2alpha + NADP+ <=> Prostaglandin D2 + H+ + NADPH (R02799, EC 1.1.1.188). Catalysed by aldo-keto reductase family 1 member C3: 112867557.
  Prostaglandin H2 <=> Prostaglandin I2 (R02267, EC 5.3.99.4). Catalysed by prostacyclin synthase: PTGIS (112869119).
  Prostaglandin H2 <=> Thromboxane A2 (R02268, EC 5.3.99.5). Catalysed by thromboxane-A synthase: TBXAS1 (112866749).
  Prostaglandin H2 => Prostaglandin F2alpha. Thioredoxin + Prostaglandin H2 <=> Thioredoxin disulfide + Prostaglandin F2alpha (R09506, EC 1.11.1.20). Catalysed by prostamide/prostaglandin F2alpha synthase: PRXL2B (112848612).
  15(S)-HPETE => (15S)-15-Hydroxy-5,8,11-cis-13-trans-eicosatetraenoate. 2 Glutathione + 15(S)-HPETE <=> Glutathione disulfide + (15S)-15-Hydroxy-5,8,11-cis-13-trans-eicosatetraenoate + H2O (R07035, EC 1.11.1.12). Catalysed by phospholipid-hydroperoxide glutathione peroxidase: GPX4 (112852674).
  15(S)-HPETE <=> 15H-11,12-EETA (R07042, EC 1.14.14.1). Catalysed by cytochrome P450 family 2 subfamily J: CYP2J2 (112871803).
  15H-11,12-EETA => 11,12,15-THETA. 15H-11,12-EETA + H2O <=> 11,12,15-THETA (R07044, EC 1.14.14.1). Catalysed by cytochrome P450 family 2 subfamily J: CYP2J2.
  15(S)-HPETE <=> 11H-14,15-EETA (R07043, EC 1.14.14.1). Catalysed by cytochrome P450 family 2 subfamily J: CYP2J2.
  11H-14,15-EETA => 11,14,15-THETA. 11H-14,15-EETA + H2O <=> 11,14,15-THETA (R07045, EC 1.14.14.1). Catalysed by cytochrome P450 family 2 subfamily J: CYP2J2.
  Arachidonate => 5(S)-HPETE. Arachidonate + Oxygen <=> 5(S)-HPETE (R01595, EC 1.13.11.34). Catalysed by arachidonate 5-lipoxygenase: ALOX5 (112854352).
  5(S)-HPETE => Leukotriene A4. 5(S)-HPETE <=> Leukotriene A4 + H2O (R03058, EC 1.13.11.34). Catalysed by arachidonate 5-lipoxygenase: ALOX5.
  Leukotriene A4 => Leukotriene B4. Leukotriene A4 + H2O <=> Leukotriene B4 (R03057, EC 3.3.2.6). Catalysed by leukotriene-A4 hydrolase: LTA4H (112863310).
  Leukotriene B4 => 12-Keto-leukotriene B4. Leukotriene B4 + NAD+ <=> 12-Keto-leukotriene B4 + H+ + NADH (R03863, EC 1.3.1.48). Catalysed by prostaglandin reductase 3: PTGR3; prostaglandin reductase 1: PTGR1; prostaglandin reductase 2: PTGR2.
  Leukotriene B4 => 12-Keto-leukotriene B4. Leukotriene B4 + NADP+ <=> 12-Keto-leukotriene B4 + H+ + NADPH (R03864, EC 1.3.1.48). Catalysed by prostaglandin reductase 3: PTGR3; prostaglandin reductase 1: PTGR1; prostaglandin reductase 2: PTGR2.
  Leukotriene A4 => Leukotriene C4. Leukotriene A4 + Glutathione <=> Leukotriene C4 (R03059, EC 4.4.1.20). Catalysed by leukotriene-C4 synthase: LTC4S (112861212).
  Leukotriene C4 => Leukotriene D4. Leukotriene C4 + H2O <=> Leukotriene D4 + L-Glutamate (R09875, EC 3.4.19.14). Catalysed by gamma-glutamyltranspeptidase / glutathione hydrolase / leukotriene-C4 hydrolase: GGT5 (112870186), GGT1 (112870440).
  5(S)-HPETE => 5(S)-HETE. 2 Glutathione + 5(S)-HPETE <=> Glutathione disulfide + 5(S)-HETE + H2O (R07034, EC 1.11.1.12). Catalysed by phospholipid-hydroperoxide glutathione peroxidase: GPX4.
  Arachidonate => 12(S)-HPETE. Arachidonate + Oxygen <=> 12(S)-HPETE (R01596, EC 1.13.11.31). Catalysed by arachidonate 12-lipoxygenase: 112856976.
  12(S)-HPETE <=> Hepoxilin A3 (R07039, EC 5.4.4.7). Catalysed by hydroperoxy icosatetraenoate dehydratase/isomerase: ALOXE3 (112857009).
  12(S)-HPETE <=> Hepoxilin B3 (R07040, EC 5.4.4.7). Catalysed by hydroperoxy icosatetraenoate dehydratase/isomerase: ALOXE3.
  12(S)-HPETE => 12(S)-HETE. 2 Glutathione + 12(S)-HPETE <=> Glutathione disulfide + 12(S)-HETE + H2O (R13043, EC 1.11.1.12). Catalysed by phospholipid-hydroperoxide glutathione peroxidase: GPX4.
  12(S)-HPETE => 12-OxoETE. 12(S)-HPETE <=> 12-OxoETE + H2O (R13045, EC 4.2.1.152). Catalysed by hydroperoxy icosatetraenoate dehydratase/isomerase: ALOXE3.
  Arachidonate => 12(R)-HPETE. Arachidonate + Oxygen <=> 12(R)-HPETE (R07038, EC 1.13.11.-). Catalysed by arachidonate 12-lipoxygenase (R-type): ALOX12B (112857008).
  12(R)-HPETE => 12-OxoETE. 12(R)-HPETE <=> 12-OxoETE + H2O (R13044, EC 4.2.1.152). Catalysed by hydroperoxy icosatetraenoate dehydratase/isomerase: ALOXE3.
  Arachidonate => 20-HETE. Arachidonate + [Reduced NADPH---hemoprotein reductase] + Oxygen <=> 20-HETE + [Oxidized NADPH---hemoprotein reductase] + H2O (R07041, EC 1.14.14.80). Catalysed by long-chain fatty acid omega-monooxygenase: CYP2U1 (112858991).
  Arachidonate => 19(S)-HETE. Arachidonate + [Reduced NADPH---hemoprotein reductase] + Oxygen <=> 19(S)-HETE + [Oxidized NADPH---hemoprotein reductase] + H2O (R07046, EC 1.14.14.1, 1.14.14.80, 1.14.14.-). Catalysed by cytochrome P450 family 2 subfamily E1: CYP2E1 (112854449); cytochrome P450 family 2 subfamily J: CYP2J2; long-chain fatty acid omega-monooxygenase: CYP2U1.
  Arachidonate => 14,15-EET. Arachidonate + Oxygen + NADPH + H+ <=> 14,15-EET + NADP+ + H2O (R07048, EC 1.14.14.1). Catalysed by cytochrome P450 family 2 subfamily B: 112851322; cytochrome P450 family 2 subfamily J: CYP2J2.
  14,15-EET => 14,15-DHET. 14,15-EET + H2O <=> 14,15-DHET (R07108, EC 3.3.2.10). Catalysed by soluble epoxide hydrolase / lipid-phosphate phosphatase: EPHX2 (112858307).
  Arachidonate => 11,12-EET. Arachidonate + Oxygen + NADPH + H+ <=> 11,12-EET + NADP+ + H2O (R07050, EC 1.14.14.1). Catalysed by cytochrome P450 family 2 subfamily B: 112851322; cytochrome P450 family 2 subfamily J: CYP2J2.
  11,12-EET => 11,12-DHET. 11,12-EET + H2O <=> 11,12-DHET (R07109, EC 3.3.2.10). Catalysed by soluble epoxide hydrolase / lipid-phosphate phosphatase: EPHX2.
  Arachidonate => 8,9-EET. Arachidonate + Oxygen + NADPH + H+ <=> 8,9-EET + NADP+ + H2O (R07051, EC 1.14.14.1). Catalysed by cytochrome P450 family 2 subfamily B: 112851322; cytochrome P450 family 2 subfamily J: CYP2J2.
  8,9-EET => 8,9-DHET. 8,9-EET + H2O <=> 8,9-DHET (R07110, EC 3.3.2.10). Catalysed by soluble epoxide hydrolase / lipid-phosphate phosphatase: EPHX2.
  Arachidonate => 5,6-EET. Arachidonate + Oxygen + NADPH + H+ <=> 5,6-EET + NADP+ + H2O (R07052, EC 1.14.14.1). Catalysed by cytochrome P450 family 2 subfamily B: 112851322; cytochrome P450 family 2 subfamily J: CYP2J2.
  5,6-EET => 5,6-DHET. 5,6-EET + H2O <=> 5,6-DHET (R07111, EC 3.3.2.10). Catalysed by soluble epoxide hydrolase / lipid-phosphate phosphatase: EPHX2.
